Integrated stress response (ISR) signaling pathway - Pseudomonas phytophila
KEGG pathway ppao04156
Organism: Pseudomonas phytophila (Prokaryotes > Bacteria > other Gammaproteobacteria > Pseudomonas)
Genes are placed on KEGG's reference pathway by orthology. The organism may not use every step.
Class: Cellular Processes > Cell growth and death

Genes:
  htpG (K3169_18695): molecular chaperone HtpG [K04079]
  K3169_08250: tRNA-Met [K14230]
  K3169_08255: tRNA-Met [K14230]
  K3169_24350: tRNA-Met [K14230]
  K3169_25240: tRNA-Met [K14230]
  K3169_27575: tRNA-Ile [K14230]
  dnaK (K3169_25320): molecular chaperone DnaK [K04043]
  groL (K3169_05850): chaperonin GroEL [K04077; EC 5.6.1.7]
  K3169_28250: gamma-glutamylcyclotransferase [K07232; EC 4.3.2.7]
